Organism: Ohtaekwangia koreensis. Proteins placed by automatic annotation (unreviewed entries).

Sub-pathway: glutaryl-CoA from L-lysine
Step 6 of 6: dihydrolipoyllysine-residue succinyltransferase (EC 2.3.1.61). Genes: SAMN05660236_2683 (A0A1T5L752)
  N(6)-[(R)-dihydrolipoyl]-L-lysyl-[protein] + succinyl-CoA = N(6)-[(R)-S(8)-succinyldihydrolipoyl]-L-lysyl-[protein] + CoA [RHEA:15213]

Pathway: L-lysine degradation via saccharopine pathway (amino-acid degradation) in Ohtaekwangia koreensis.
